A KEGG organism pathway
Organism: Euwallacea fornicatus (polyphagous shot-hole borer) (Eukaryotes > Animals > Insects > Coleoptera)
The steps and any description are KEGG's general ones. This genome's genes are matched to them by orthology.
Only part of this genome's gene assignments is listed here.

Reactions
2-Oxo-3-hydroxy-4-phosphobutanoate <=> O-Phospho-4-hydroxy-L-threonine. O-Phospho-4-hydroxy-L-threonine + 2-Oxoglutarate <=> 2-Oxo-3-hydroxy-4-phosphobutanoate + L-Glutamate (R05085, EC 2.6.1.52). Catalysed by phosphoserine aminotransferase: 136346729.
Pyridoxal => Pyridoxal phosphate. ATP + Pyridoxal <=> ADP + Pyridoxal phosphate (R00174, EC 2.7.1.35). Catalysed by pyridoxine kinase: Pdxk (136350876).
Pyridoxal phosphate => Pyridoxal. Pyridoxal phosphate + H2O <=> Pyridoxal + Orthophosphate (R00173, EC 3.1.3.74). Catalysed by pyridoxal phosphate phosphatase PHOSPHO2: 136345936.
Pyridoxine => Pyridoxine phosphate. ATP + Pyridoxine <=> ADP + Pyridoxine phosphate (R01909, EC 2.7.1.35). Catalysed by pyridoxine kinase: Pdxk.
Pyridoxine phosphate => Pyridoxine. Pyridoxine + Orthophosphate <=> Pyridoxine phosphate + H2O (R01911, EC 3.1.3.74). Catalysed by pyridoxal phosphate phosphatase PHOSPHO2: 136345936.
Pyridoxamine => Pyridoxamine phosphate. ATP + Pyridoxamine <=> ADP + Pyridoxamine phosphate (R02493, EC 2.7.1.35). Catalysed by pyridoxine kinase: Pdxk.
Pyridoxamine phosphate => Pyridoxamine. Pyridoxamine + Orthophosphate <=> Pyridoxamine phosphate + H2O (R02494, EC 3.1.3.74). Catalysed by pyridoxal phosphate phosphatase PHOSPHO2: 136345936.

The pathway described above: Vitamin B6 metabolism - Euwallacea fornicatus (polyphagous shot-hole borer)
KEGG pathway efor00750
Class: Metabolism > Metabolism of cofactors and vitamins
